# Cell cycle organisation > DNA replication > preinitiation > origin recognition complex > component ORC6

Organism: Brassica napus
Source: MapMan bin assignment (PLAZA 5.0)

Genes assigned to this bin (10):
- A02p16560
- A08p27580
- A09p29530
- A09p40260
- A09p47150
- A10p02040
- C05p19510
- C05p24110
- C06p11800
- C08p22760

Identifier: 13.2.1.1.6
Parent bin: Cell cycle organisation > DNA replication > preinitiation > origin recognition complex
